Tricarboxylic acid cycle in Chelatococcus composti

Class: Carbohydrate metabolism. Proteins placed by automatic annotation (unreviewed entries).

Sub-pathway: isocitrate from oxaloacetate
Step 1 of 2: citrate synthase (unknown stereospecificity) (EC 2.3.3.16); citrate (Si)-synthase (EC 2.3.3.1). Genes: HNQ73_000598 (A0A841K4R2), HNQ73_002568 (A0A841K8Z9)
  oxaloacetate + acetyl-CoA + H2O = citrate + CoA + H(+) [RHEA:16845]
Step 2 of 2: aconitate hydratase (EC 4.2.1.3); 2-methylisocitrate dehydratase (EC 4.2.1.99). Genes: HNQ73_002795 (A0A841K8J3)
  citrate = D-threo-isocitrate [RHEA:10336]
  (2S,3R)-3-hydroxybutane-1,2,3-tricarboxylate = 2-methyl-cis-aconitate + H2O [RHEA:17941]

Sub-pathway: succinate from succinyl-CoA (ligase route)
Step 1 of 1: succinate--CoA ligase (ADP-forming) (EC 6.2.1.5); succinate--CoA ligase (GDP-forming) (EC 6.2.1.4). Genes: sucD (HNQ73_002860, A0A841KIK7)
  succinate + ATP + CoA = succinyl-CoA + ADP + phosphate [RHEA:17661]
  GTP + succinate + CoA = succinyl-CoA + GDP + phosphate [RHEA:22120]
Step 1 of 1: succinate--CoA ligase (ADP-forming) (EC 6.2.1.5); succinate--CoA ligase (GDP-forming) (EC 6.2.1.4); malate--CoA ligase (EC 6.2.1.9). Genes: sucC (HNQ73_002859, A0A841KCX5)
  succinate + ATP + CoA = succinyl-CoA + ADP + phosphate [RHEA:17661]
  GTP + succinate + CoA = succinyl-CoA + GDP + phosphate [RHEA:22120]
  (S)-malate + ATP + CoA = (S)-malyl-CoA + ADP + phosphate [RHEA:26193]

Sub-pathway: fumarate from succinate (eukaryal route)
Step 1 of 1: succinate dehydrogenase (EC 1.3.5.1). Genes: HNQ73_002852 (A0A841KAA5), HNQ73_002851 (A0A841KE46)
  a quinone + succinate = fumarate + a quinol [RHEA:40523]

Sub-pathway: (S)-malate from fumarate
Step 1 of 1: fumarate hydratase (EC 4.2.1.2). Genes: fumC (HNQ73_001756, A0A841KFE1)
  (S)-malate = fumarate + H2O [RHEA:12460]

Not placed at a step:
Other members. Genes: HNQ73_002567 (A0A841K9Z1), HNQ73_002850 (A0A841KIJ6)
